Isoprenoid biosynthesis in Ilumatobacter coccineus YM16-304

Genome GCF_000348785.1 (Actinomycetota); 12 of 18 orthologous groups present.

- GlpA, Glycerol-3-phosphate dehydrogenase (COG0578; EC 1.1.5.3): YM304_RS07680 (WP_015441092.1, 564 aa), YM304_RS14065 (WP_015442364.1, 588 aa)
  a quinone + sn-glycerol 3-phosphate = dihydroxyacetone phosphate + a quinol
- GpsA, Glycerol-3-phosphate dehydrogenase (COG0240; EC 1.1.1.94): YM304_RS07500 (WP_015441056.1, 335 aa)
  (1) sn-glycerol 3-phosphate + NAD(+) = dihydroxyacetone phosphate + NADH + H(+). (2) sn-glycerol 3-phosphate + NADP(+) = dihydroxyacetone phosphate + NADPH + H(+)
- PksG, 3-hydroxy-3-methylglutaryl CoA synthase (COG3425; EC 2.3.3.10): YM304_RS06110 (WP_015440781.1, 466 aa)
  acetoacetyl-CoA + acetyl-CoA + H2O = (3S)-3-hydroxy-3-methylglutaryl-CoA + CoA + H(+)
- ERG12, Mevalonate kinase (COG1577; EC 2.7.1.36): YM304_RS11520 (WP_015441859.1, 342 aa)
  (R)-mevalonate + ATP = (R)-5-phosphomevalonate + ADP + H(+)
- LldD, Isopentenyl-diphosphate delta-isomerase (COG1304; EC 5.3.3.2): YM304_RS12225 (WP_041298255.1, 409 aa), YM304_RS18230 (WP_015443197.1, 395 aa)
  isopentenyl diphosphate = dimethylallyl diphosphate
- Dxr, 1-deoxy-D-xylulose 5-phosphate reductoisomerase (COG0743; EC 1.1.1.267): YM304_RS13765 (WP_015442305.1, 385 aa)
  2-C-methyl-D-erythritol 4-phosphate + NADP(+) = 1-deoxy-D-xylulose 5-phosphate + NADPH + H(+)
- IspA, Geranylgeranyl pyrophosphate synthase (COG0142; EC 2.5.1.10): YM304_RS02005 (WP_015439954.1, 334 aa), YM304_RS18740 (WP_041300740.1, 353 aa)
  isopentenyl diphosphate + (2E)-geranyl diphosphate = (2E,6E)-farnesyl diphosphate + diphosphate
- IspD, 2-C-methyl-D-erythritol 4-phosphate cytidylyltransferase (COG1211; EC 2.7.7.60): YM304_RS02360 (WP_015440027.1, 225 aa)
  2-C-methyl-D-erythritol 4-phosphate + CTP + H(+) = 4-CDP-2-C-methyl-D-erythritol + diphosphate
- IspE, 4-diphosphocytidyl-2-C-methyl-D-erythritol 2-phosphate synthase (COG1947; EC 2.7.1.148): YM304_RS16585 (WP_015442867.1, 250 aa)
  4-CDP-2-C-methyl-D-erythritol + ATP = 4-CDP-2-C-methyl-D-erythritol 2-phosphate + ADP + H(+)
- IspF, 2-C-methyl-D-erythritol 2,4-cyclodiphosphate synthase (COG0245; EC 4.6.1.12): YM304_RS02365 (WP_015440028.1, 177 aa)
  4-CDP-2-C-methyl-D-erythritol 2-phosphate = 2-C-methyl-D-erythritol 2,4-cyclic diphosphate + CMP
- IspG, 4-hydroxy-3-methylbut-2-enyl diphosphate synthase IspG/GcpE (COG0821; EC 1.17.7.1;EC 1.17.7.3): YM304_RS13755 (WP_015442303.1, 405 aa)
  (2E)-4-hydroxy-3-methylbut-2-enyl diphosphate + 2 oxidized [2Fe-2S]-[ferredoxin] + H2O = 2-C-methyl-D-erythritol 2,4-cyclic diphosphate + 2 reduced [2Fe-2S]-[ferredoxin] + H(+); (2E)-4-hydroxy-3-methylbut-2-enyl diphosphate + oxidized [flavodoxin] + H2O + 2 H(+) = 2-C-methyl-D-erythritol 2,4-cyclic diphosphate + reduced [flavodoxin]
- IspH, 4-Hydroxy-3-methylbut-2-enyl diphosphate reductase IspH (COG0761; EC 1.17.7.4): YM304_RS12780 (WP_015442113.1, 358 aa)
  (1) isopentenyl diphosphate + 2 oxidized [2Fe-2S]-[ferredoxin] + H2O = (2E)-4-hydroxy-3-methylbut-2-enyl diphosphate + 2 reduced [2Fe-2S]-[ferredoxin] + 2 H(+). (2) dimethylallyl diphosphate + 2 oxidized [2Fe-2S]-[ferredoxin] + H2O = (2E)-4-hydroxy-3-methylbut-2-enyl diphosphate + 2 reduced [2Fe-2S]-[ferredoxin] + 2 H(+)
Not found in this genome: DAK1 (COG2376), GldA (COG0371), HMG1 (COG1257), ERG8 (COG3890), MVD1 (COG3407), Idi (COG1443)
